AALP_AA4G243100 targets
Arabis alpina, PlantRegMap

Method: promoter scan with the factor's binding motif, no further support

Genes with the motif in their promoter (465):
AALP_AA1G005100, AALP_AA1G007900, AALP_AA1G011000, AALP_AA1G011100, AALP_AA1G016800, AALP_AA1G066400, AALP_AA1G078800, AALP_AA1G080500, AALP_AA1G083300, AALP_AA1G093400, AALP_AA1G101900, AALP_AA1G102600, AALP_AA1G113200, AALP_AA1G113300, AALP_AA1G116300, AALP_AA1G120300, AALP_AA1G123200, AALP_AA1G144000, AALP_AA1G151700, AALP_AA1G152800, AALP_AA1G156000, AALP_AA1G165400, AALP_AA1G175400, AALP_AA1G178000, AALP_AA1G178100,
AALP_AA1G182500, AALP_AA1G182600, AALP_AA1G194900, AALP_AA1G207300, AALP_AA1G212300, AALP_AA1G214300, AALP_AA1G216000, AALP_AA1G224700, AALP_AA1G230100, AALP_AA1G247500, AALP_AA1G254000, AALP_AA1G268700, AALP_AA1G274400, AALP_AA1G277600, AALP_AA1G280200, AALP_AA1G281700, AALP_AA1G301200, AALP_AA1G307100, AALP_AA1G314400, AALP_AA1G315100, AALP_AA1G317200, AALP_AA1G317300, AALP_AA1G319600, AALP_AA1G322500, AALP_AA1G335800,
AALP_AA1G343200, AALP_AA1G344700, AALP_AA2G007400, AALP_AA2G008800, AALP_AA2G009100, AALP_AA2G011800, AALP_AA2G012800, AALP_AA2G012900, AALP_AA2G014800, AALP_AA2G017900, AALP_AA2G024500, AALP_AA2G037400, AALP_AA2G042000, AALP_AA2G051600, AALP_AA2G051900, AALP_AA2G057800, AALP_AA2G058000, AALP_AA2G058100, AALP_AA2G061200, AALP_AA2G068300, AALP_AA2G072100, AALP_AA2G072500, AALP_AA2G076200, AALP_AA2G076300, AALP_AA2G078500,
AALP_AA2G083200, AALP_AA2G090200, AALP_AA2G092000, AALP_AA2G093100, AALP_AA2G103300, AALP_AA2G112500, AALP_AA2G118100, AALP_AA2G139000, AALP_AA2G140200, AALP_AA2G143300, AALP_AA2G143600, AALP_AA2G149400, AALP_AA2G156900, AALP_AA2G174200, AALP_AA2G176600, AALP_AA2G182800, AALP_AA2G184900, AALP_AA2G186600, AALP_AA2G191300, AALP_AA2G198200, AALP_AA2G199100, AALP_AA2G206700, AALP_AA2G226300, AALP_AA2G231300, AALP_AA2G231700,
AALP_AA2G252900, AALP_AA3G007900, AALP_AA3G009300, AALP_AA3G014900, AALP_AA3G022700, AALP_AA3G029700, AALP_AA3G039000, AALP_AA3G039100, AALP_AA3G051400, AALP_AA3G053500, AALP_AA3G053600, AALP_AA3G064900, AALP_AA3G068000, AALP_AA3G078100, AALP_AA3G095900, AALP_AA3G096000, AALP_AA3G097500, AALP_AA3G098500, AALP_AA3G103400, AALP_AA3G103500, AALP_AA3G107300, AALP_AA3G108900, AALP_AA3G120100, AALP_AA3G129600, AALP_AA3G135200,
AALP_AA3G139800, AALP_AA3G141300, AALP_AA3G142800, AALP_AA3G142900, AALP_AA3G146300, AALP_AA3G152800, AALP_AA3G153100, AALP_AA3G159800, AALP_AA3G168700, AALP_AA3G173200, AALP_AA3G217600, AALP_AA3G222500, AALP_AA3G242700, AALP_AA3G257500, AALP_AA3G257600, AALP_AA3G263700, AALP_AA3G263800, AALP_AA3G270400, AALP_AA3G281400, AALP_AA3G282200, AALP_AA3G282400, AALP_AA3G289600, AALP_AA3G295900, AALP_AA3G296400, AALP_AA3G297300,
AALP_AA3G298300, AALP_AA3G300100, AALP_AA3G306700, AALP_AA3G310100, AALP_AA3G314900, AALP_AA3G326300, AALP_AA3G336900, AALP_AA3G365000, AALP_AA3G372700, AALP_AA4G006400, AALP_AA4G012300, AALP_AA4G035500, AALP_AA4G035600, AALP_AA4G050600, AALP_AA4G051000, AALP_AA4G054300, AALP_AA4G072000, AALP_AA4G075200, AALP_AA4G090500, AALP_AA4G105500, AALP_AA4G112600, AALP_AA4G118900, AALP_AA4G125200, AALP_AA4G128600, AALP_AA4G130100,
AALP_AA4G139900, AALP_AA4G143500, AALP_AA4G148900, AALP_AA4G158500, AALP_AA4G162000, AALP_AA4G162400, AALP_AA4G177100, AALP_AA4G193900, AALP_AA4G200400, AALP_AA4G209100, AALP_AA4G210600, AALP_AA4G218300, AALP_AA4G223700, AALP_AA4G229400, AALP_AA4G245800, AALP_AA4G256500, AALP_AA5G002600, AALP_AA5G008200, AALP_AA5G012300, AALP_AA5G022300, AALP_AA5G037300, AALP_AA5G041600, AALP_AA5G050000, AALP_AA5G061200, AALP_AA5G074300,
AALP_AA5G076100, AALP_AA5G076200, AALP_AA5G082900, AALP_AA5G087100, AALP_AA5G101300, AALP_AA5G106600, AALP_AA5G107300, AALP_AA5G115800, AALP_AA5G118100, AALP_AA5G119600, AALP_AA5G121200, AALP_AA5G132800, AALP_AA5G145700, AALP_AA5G150800, AALP_AA5G154000, AALP_AA5G155000, AALP_AA5G156700, AALP_AA5G160200, AALP_AA5G160700, AALP_AA5G185000, AALP_AA5G188700, AALP_AA5G191500, AALP_AA5G208500, AALP_AA5G211300, AALP_AA5G211400,
AALP_AA5G221600, AALP_AA5G228400, AALP_AA5G245900, AALP_AA5G249800, AALP_AA5G252300, AALP_AA5G255700, AALP_AA5G258500, AALP_AA5G259800, AALP_AA5G278700, AALP_AA5G293600, AALP_AA5G293700, AALP_AA6G027000, AALP_AA6G036900, AALP_AA6G039500, AALP_AA6G039600, AALP_AA6G041100, AALP_AA6G043000, AALP_AA6G044400, AALP_AA6G044500, AALP_AA6G045100, AALP_AA6G051900, AALP_AA6G052200, AALP_AA6G055100, AALP_AA6G060900, AALP_AA6G067100,
AALP_AA6G072900, AALP_AA6G075900, AALP_AA6G093000, AALP_AA6G096900, AALP_AA6G099100, AALP_AA6G100500, AALP_AA6G102400, AALP_AA6G112400, AALP_AA6G115300, AALP_AA6G126300, AALP_AA6G131400, AALP_AA6G146000, AALP_AA6G150400, AALP_AA6G153800, AALP_AA6G160700, AALP_AA6G162300, AALP_AA6G172200, AALP_AA6G179200, AALP_AA6G183900, AALP_AA6G198100, AALP_AA6G214700, AALP_AA6G228000, AALP_AA6G235000, AALP_AA6G236400, AALP_AA6G244000,
AALP_AA6G246300, AALP_AA6G248900, AALP_AA6G249000, AALP_AA6G252600, AALP_AA6G259000, AALP_AA6G259400, AALP_AA6G270000, AALP_AA6G272100, AALP_AA6G274100, AALP_AA6G278800, AALP_AA6G282000, AALP_AA6G284400, AALP_AA6G285700, AALP_AA6G285800, AALP_AA6G288300, AALP_AA6G289400, AALP_AA6G298500, AALP_AA6G317100, AALP_AA6G317700, AALP_AA6G326200, AALP_AA6G333200, AALP_AA6G334000, AALP_AA6G341400, AALP_AA6G346500, AALP_AA6G349500,
AALP_AA6G349600, AALP_AA6G351800, AALP_AA6G353000, AALP_AA6G359100, AALP_AA7G011700, AALP_AA7G011900, AALP_AA7G012200, AALP_AA7G030300, AALP_AA7G037600, AALP_AA7G043000, AALP_AA7G047500, AALP_AA7G052000, AALP_AA7G052100, AALP_AA7G057100, AALP_AA7G057900, AALP_AA7G073800, AALP_AA7G076100, AALP_AA7G078300, AALP_AA7G086700, AALP_AA7G087600, AALP_AA7G088500, AALP_AA7G095900, AALP_AA7G098300, AALP_AA7G100900, AALP_AA7G101900,
AALP_AA7G102000, AALP_AA7G119300, AALP_AA7G120100, AALP_AA7G123400, AALP_AA7G125500, AALP_AA7G132400, AALP_AA7G132600, AALP_AA7G136600, AALP_AA7G151100, AALP_AA7G169600, AALP_AA7G170200, AALP_AA7G184000, AALP_AA7G198100, AALP_AA7G223600, AALP_AA7G228900, AALP_AA7G248500, AALP_AA7G250100, AALP_AA7G261000, AALP_AA7G267400, AALP_AA7G270300, AALP_AA7G272300, AALP_AA8G005900, AALP_AA8G022800, AALP_AA8G023400, AALP_AA8G036300,
AALP_AA8G036900, AALP_AA8G046500, AALP_AA8G053200, AALP_AA8G064900, AALP_AA8G078100, AALP_AA8G099700, AALP_AA8G126400, AALP_AA8G133400, AALP_AA8G133800, AALP_AA8G134200, AALP_AA8G136900, AALP_AA8G141300, AALP_AA8G160400, AALP_AA8G161700, AALP_AA8G163000, AALP_AA8G165300, AALP_AA8G165400, AALP_AA8G167400, AALP_AA8G172100, AALP_AA8G175400, AALP_AA8G179500, AALP_AA8G186900, AALP_AA8G191400, AALP_AA8G192200, AALP_AA8G197000,
AALP_AA8G197600, AALP_AA8G205400, AALP_AA8G209000, AALP_AA8G225300, AALP_AA8G254800, AALP_AA8G258400, AALP_AA8G259500, AALP_AA8G259700, AALP_AA8G260700, AALP_AA8G263800, AALP_AA8G264500, AALP_AA8G282000, AALP_AA8G292000, AALP_AA8G333800, AALP_AA8G343800, AALP_AA8G367900, AALP_AA8G376500, AALP_AA8G388300, AALP_AA8G389100, AALP_AA8G389600, AALP_AA8G389700, AALP_AA8G400200, AALP_AA8G402100, AALP_AA8G404800, AALP_AA8G408200,
AALP_AA8G410100, AALP_AA8G431500, AALP_AA8G441500, AALP_AA8G460600, AALP_AA8G485200, AALP_AA8G493000, AALP_AA8G511300, AALP_AAs39498U000100, AALP_AAs40874U000200, AALP_AAs41607U000200, AALP_AAs43442U000100, AALP_AAs44256U000300, AALP_AAs44920U000400, AALP_AAs45058U000100, AALP_AAs46267U000100, AALP_AAs46267U000200, AALP_AAs46487U000100, AALP_AAs46602U000100, AALP_AAs48476U000100, AALP_AAs48852U000100, AALP_AAs50547U000100, AALP_AAs53480U000100, AALP_AAs53663U000100, AALP_AAs53955U000100, AALP_AAs55131U000100,
AALP_AAs55270U000100, AALP_AAs55890U000100, AALP_AAs57259U000100, AALP_AAs58048U000100, AALP_AAs58892U000100, AALP_AAs59235U000200, AALP_AAs59235U000300, AALP_AAs59356U000100, AALP_AAs59458U000300, AALP_AAs59596U000100, AALP_AAs59711U000200, AALP_AAs60576U000100, AALP_AAs60861U000300, AALP_AAs60946U000200, AALP_AAs61185U000200, AALP_AAs61625U000200, AALP_AAs61805U000100, AALP_AAs62140U000300, AALP_AAs62140U000400, AALP_AAs62367U000300, AALP_AAs62920U000300, AALP_AAs62920U000400, AALP_AAs65095U000100, AALP_AAs65095U000200, AALP_AAs65529U000200,
AALP_AAs65934U000400, AALP_AAs66069U000100, AALP_AAs66747U001300, AALP_AAs66769U000100, AALP_AAs67539U000600, AALP_AAs70586U000100, AALP_AAs71510U000100, AALP_AAs71746U000700, AALP_AAs72314U000500, AALP_AAs73359U000100, AALP_AAs73658U000300, AALP_AAs74702U000100, AALP_AAs75063U000200, MLO, PFK
